# Peroxisome - Azospirillum thiophilum
KEGG pathway ati04146
Organism: Azospirillum thiophilum (Prokaryotes > Bacteria > Alphaproteobacteria > Azospirillum)
Projected from a reference pathway through KEGG orthologs, so not all of it need apply to this organism.
Class: Cellular Processes > Transport and catabolism

## Genes
- AL072_00750: carnitine dehydratase [K01796; EC 5.1.99.4]
- AL072_16295: carnitine dehydratase [K01796; EC 5.1.99.4]
- AL072_16315: acyl-CoA transferase [K01796; EC 5.1.99.4]
- AL072_06225: AMP-dependent synthetase [K01897; EC 6.2.1.3]
- AL072_13390: AMP-dependent synthetase [K01897; EC 6.2.1.3]
- AL072_28245: AMP-dependent synthetase [K01897; EC 6.2.1.3]
- AL072_06155: NADH pyrophosphatase [K03426; EC 3.6.1.22]
- AL072_13870: malonyl-CoA decarboxylase [K01578; EC 4.1.1.9]
- AL072_11325: isocitrate dehydrogenase [K00031; EC 1.1.1.42]
- AL072_11360: isocitrate dehydrogenase [K00031; EC 1.1.1.42]
- AL072_21935: hydroxymethylglutaryl-CoA lyase [K01640; EC 4.1.3.4]
- AL072_28310: hydroxymethylglutaryl-CoA lyase [K01640; EC 4.1.3.4]
- AL072_30805: 3-hydroxy-3-methylglutaryl-CoA lyase [K01640; EC 4.1.3.4]
- AL072_15275: catalase [K03781; EC 1.11.1.6]
- AL072_06480: superoxide dismutase [K04565; EC 1.15.1.1]
- AL072_11950: superoxide dismutase [K04564; EC 1.15.1.1]
- AL072_14965: superoxide dismutase [K04564; EC 1.15.1.1]
